L-threonine biosynthesis in Pseudoroseicyclus tamaricis

Class: Amino-acid biosynthesis. Proteins placed by automatic annotation (unreviewed entries).

Sub-pathway: L-threonine from L-aspartate
Step 1 of 5: aspartate kinase (EC 2.7.2.4). Genes: GZA08_11785 (A0A6B2JZF2)
  L-aspartate + ATP = 4-phospho-L-aspartate + ADP [RHEA:23776]
Step 2 of 5: aspartate-semialdehyde dehydrogenase (EC 1.2.1.11). Genes: asd (GZA08_16970, A0A6B2JX03)
  L-aspartate 4-semialdehyde + phosphate + NADP(+) = 4-phospho-L-aspartate + NADPH + H(+) [RHEA:24284]
Step 5 of 5: threonine synthase (EC 4.2.3.1). Genes: GZA08_12405 (A0A6B2JT90)
  O-phospho-L-homoserine + H2O = L-threonine + phosphate [RHEA:10840]

Not placed at a step:
Other members. Genes: GZA08_16705 (A0A6B2K463)
